MapMan bin: Solute transport > primary active transport > ABC superfamily > ABC2 family > subfamily ABCA transporter
Species: Trochodendron aralioides
Database: MapMan bin assignment (PLAZA 5.0)
Identifier: 24.1.3.2.1
Parent bin: Solute transport > primary active transport > ABC superfamily > ABC2 family

Genes assigned to this bin (10):
- TAR629G3184
- TAR729G0004
- TAR622G0897
- TAR629G3477
- TAR622G0835
- TAR729G0006
- TAR633G1531
- TAR636G1590
- TAR629G0188
- TAR629G2905
